Carbohydrate metabolism > nucleotide sugar biosynthesis > UDP-N-acetylglucosamine biosynthesis > salvage biosynthesis > N-acetylglucosamine kinase
Eragrostis curvula, MapMan bin assignment (PLAZA 5.0)

Identifier: 3.13.9.2.1
Parent bin: Carbohydrate metabolism > nucleotide sugar biosynthesis > UDP-N-acetylglucosamine biosynthesis > salvage biosynthesis

Genes assigned to this bin (2):
- EJB05_09973
- EJB05_14668
